MapMan bin: Cell cycle organisation > mitosis and meiosis > metaphase to anaphase transition > Anaphase-Promoting Complex/Cyclosome (APC/C)-dependent ubiquitination > APC/C E3 ubiquitin protein ligase complex > arc lamp subcomplex
Species: Arabidopsis thaliana
Database: MapMan bin assignment (PLAZA 5.0)
Identifier: 13.3.3.1.1.2
Parent bin: Cell cycle organisation > mitosis and meiosis > metaphase to anaphase transition > Anaphase-Promoting Complex/Cyclosome (APC/C)-dependent ubiquitination > APC/C E3 ubiquitin protein ligase complex
Child terms with annotated genes: Cell cycle organisation > mitosis and meiosis > metaphase to anaphase transition > Anaphase-Promoting Complex/Cyclosome (APC/C)-dependent ubiquitination > APC/C E3 ubiquitin protein ligase complex > arc lamp subcomplex > component APC3 (2); Cell cycle organisation > mitosis and meiosis > metaphase to anaphase transition > Anaphase-Promoting Complex/Cyclosome (APC/C)-dependent ubiquitination > APC/C E3 ubiquitin protein ligase complex > arc lamp subcomplex > component APC6 (1); Cell cycle organisation > mitosis and meiosis > metaphase to anaphase transition > Anaphase-Promoting Complex/Cyclosome (APC/C)-dependent ubiquitination > APC/C E3 ubiquitin protein ligase complex > arc lamp subcomplex > component APC7 (1); Cell cycle organisation > mitosis and meiosis > metaphase to anaphase transition > Anaphase-Promoting Complex/Cyclosome (APC/C)-dependent ubiquitination > APC/C E3 ubiquitin protein ligase complex > arc lamp subcomplex > component APC8 (1)

Cell cycle organisation > mitosis and meiosis > metaphase to anaphase transition > Anaphase-Promoting Complex/Cyclosome (APC/C)-dependent ubiquitination > APC/C E3 ubiquitin protein ligase complex > arc lamp subcomplex > component APC3 (2):
HBT, CDC27a

Cell cycle organisation > mitosis and meiosis > metaphase to anaphase transition > Anaphase-Promoting Complex/Cyclosome (APC/C)-dependent ubiquitination > APC/C E3 ubiquitin protein ligase complex > arc lamp subcomplex > component APC6 (1):
APC6

Cell cycle organisation > mitosis and meiosis > metaphase to anaphase transition > Anaphase-Promoting Complex/Cyclosome (APC/C)-dependent ubiquitination > APC/C E3 ubiquitin protein ligase complex > arc lamp subcomplex > component APC7 (1):
APC7

Cell cycle organisation > mitosis and meiosis > metaphase to anaphase transition > Anaphase-Promoting Complex/Cyclosome (APC/C)-dependent ubiquitination > APC/C E3 ubiquitin protein ligase complex > arc lamp subcomplex > component APC8 (1):
APC8
